C4 acid pathway in Prunus persica

Class: Photosynthesis. Proteins placed by automatic annotation (unreviewed entries).

Member: alanine--glyoxylate transaminase (EC 2.6.1.44); glycine transaminase (EC 2.6.1.4). Genes: PRUPE_1G243000 (M5XR34)
  glyoxylate + L-alanine = glycine + pyruvate [RHEA:24248]
  glycine + 2-oxoglutarate = glyoxylate + L-glutamate [RHEA:14089]
Other members. Genes: PRUPE_3G031100 (M5WXC0)
